Organism: Daucus carota
Source: MapMan bin assignment (PLAZA 5.0)

Genes assigned to this bin (3):
- DCAR_000881
- DCAR_006789
- DCAR_014608

MapMan bin: Cell cycle organisation > cytokinesis > cell-plate formation > alpha-AURORA kinase activator (TPXL2/3)
Identifier: 13.4.2.2
Parent bin: Cell cycle organisation > cytokinesis > cell-plate formation
